Solute transport > carrier-mediated transport > IT superfamily > phosphate transporter (PHO)
Zoysia japonica ssp. nagirizaki, MapMan bin assignment (PLAZA 5.0)

Identifier: 24.2.7.4
Parent bin: Solute transport > carrier-mediated transport > IT superfamily

Genes assigned to this bin (4):
Zjn_sc00005.1.g07980.1.am.mk, Zjn_sc00007.1.g01280.1.sm.mkhc, Zjn_sc00066.1.g01210.1.sm.mkhc, Zjn_sc00035.1.g01500.1.sm.mk
